Acetyl-CoA biosynthesis in Streptomyces adustus

Class: Metabolic intermediate biosynthesis. Proteins placed by automatic annotation (unreviewed entries).

Sub-pathway: acetyl-CoA from acetate
Step 1 of 2: acetate kinase (EC 2.7.2.1). Genes: ackA (FNH09_34905, A0A5N8VLT5)
  acetate + ATP = acetyl phosphate + ADP [RHEA:11352]
